Protoheme biosynthesis in Roseovarius litorisediminis

Class: Porphyrin-containing compound metabolism. Proteins placed by automatic annotation (unreviewed entries).

Sub-pathway: protoheme from protoporphyrin-IX
Step 1 of 1: protoporphyrin ferrochelatase (EC 4.98.1.1); coproporphyrin ferrochelatase (EC 4.99.1.9). Genes: hemH (PEL8287_02156, A0A1Y5SKT9)
  heme b + 2 H(+) = protoporphyrin IX + Fe(2+) [RHEA:22584]
  Fe-coproporphyrin III + 2 H(+) = coproporphyrin III + Fe(2+) [RHEA:49572]
